Tetrahydrofolate interconversion in Microbacterium telephonicum

Class: One-carbon metabolism. Proteins placed by automatic annotation (unreviewed entries).

Member: glycine hydroxymethyltransferase (EC 2.1.2.1). Genes: glyA (C7474_2435, A0A498BYF5)
  (6R)-5,10-methylene-5,6,7,8-tetrahydrofolate + glycine + H2O = (6S)-5,6,7,8-tetrahydrofolate + L-serine [RHEA:15481]
Member: methylenetetrahydrofolate reductase (NADH) (EC 1.5.1.54); methylenetetrahydrofolate reductase [NAD(P)H] (EC 1.5.1.20). Genes: C7474_1950 (A0A498BTS7), C7474_1951 (A0A498BUJ1)
  (6S)-5-methyl-5,6,7,8-tetrahydrofolate + NAD(+) = (6R)-5,10-methylene-5,6,7,8-tetrahydrofolate + NADH + H(+) [RHEA:19821]
Member: methylenetetrahydrofolate dehydrogenase (NADP(+)) (EC 1.5.1.5); methenyltetrahydrofolate cyclohydrolase (EC 3.5.4.9). Genes: folD (C7474_2434, A0A498C006)
  (6R)-5,10-methylene-5,6,7,8-tetrahydrofolate + NADP(+) = (6R)-5,10-methenyltetrahydrofolate + NADPH [RHEA:22812]
  (6R)-5,10-methenyltetrahydrofolate + H2O = (6R)-10-formyltetrahydrofolate + H(+) [RHEA:23700]
